Urea cycle in Brevibacillus fortis

Class: Nitrogen metabolism. Proteins placed by automatic annotation (unreviewed entries).

Sub-pathway: L-ornithine and urea from L-arginine
Step 1 of 1: arginase (EC 3.5.3.1). Genes: rocF (C7R93_27000, A0A2P7UKS0)
  L-arginine + H2O = urea + L-ornithine [RHEA:20569]
